Nicotinate and nicotinamide metabolism - Pigmentiphaga sp. H8
KEGG pathway pig00760
Organism: Pigmentiphaga sp. H8 (Prokaryotes > Bacteria > Betaproteobacteria > Pigmentiphaga)
Genes are placed on KEGG's reference pathway by orthology. The organism may not use every step.
Class: Metabolism > Metabolism of cofactors and vitamins

NAD biosynthesis, aspartate => quinolinate => NAD (module M00115, complete in this genome)
1. L-Aspartate => Iminoaspartate. L-Aspartate + NAD+ <=> Iminoaspartate + NADH + H+ (R07410, EC 1.4.1.21). Catalysed by aspartate dehydrogenase: EGT29_00760, EGT29_02180, EGT29_16640. Alternatively: L-Aspartate + NADP+ <=> Iminoaspartate + NADPH + H+ (R07407, EC 1.4.1.21). Catalysed by aspartate dehydrogenase: EGT29_00760, EGT29_02180, EGT29_16640.
2. Iminoaspartate => Quinolinate. Quinolinate + 2 H2O + Orthophosphate <=> Iminoaspartate + Glycerone phosphate (R04292, EC 2.5.1.72). Catalysed by quinolinate synthase: nadA (EGT29_15505).
3. Quinolinate => Nicotinate D-ribonucleotide. Nicotinate D-ribonucleotide + Diphosphate + CO2 <=> Quinolinate + 5-Phospho-alpha-D-ribose 1-diphosphate (R03348, EC 2.4.2.19). Catalysed by nicotinate-nucleotide pyrophosphorylase (carboxylating): EGT29_08295.
4. Nicotinate D-ribonucleotide <=> Deamino-NAD+. ATP + Nicotinate D-ribonucleotide <=> Diphosphate + Deamino-NAD+ (R03005, EC 2.7.7.18). Catalysed by nicotinate-nucleotide adenylyltransferase: nadD (EGT29_09055).
5. Deamino-NAD+ => NAD+. ATP + Deamino-NAD+ + L-Glutamine + H2O <=> AMP + Diphosphate + NAD+ + L-Glutamate (R00257, EC 6.3.5.1). Catalysed by NAD+ synthase (glutamine-hydrolysing): EGT29_07885.

Nicotinate degradation, nicotinate => fumarate (module M00622, partly present)
1. Nicotinate => 6-Hydroxynicotinate. Nicotinate + H2O + 2 Ferricytochrome <=> 6-Hydroxynicotinate + 2 Ferrocytochrome + 2 H+ (R09473, EC 1.17.2.1). Catalysed by nicotinate dehydrogenase subunit A: EGT29_00400.
2. 6-Hydroxynicotinate => 2,5-Dihydroxypyridine. 6-Hydroxynicotinate + NADH + Oxygen + H+ <=> 2,5-Dihydroxypyridine + NAD+ + CO2 + H2O (R08764, EC 1.14.13.114). Catalysed by 6-hydroxynicotinate 3-monooxygenase: EGT29_04520.
3. 2,5-Dihydroxypyridine => N-Formylmaleamic acid. 2,5-Dihydroxypyridine + Oxygen <=> N-Formylmaleamic acid (R09125, EC 1.13.11.9). Catalysed by 2,5-dihydroxypyridine 5,6-dioxygenase: EGT29_00800, EGT29_02745, EGT29_03390.
4. N-Formylmaleamic acid => Maleamate. N-Formylmaleamic acid + H2O <=> Maleamate + Formate (R09126, EC 3.5.1.106). Catalysed by N-formylmaleamate deformylase: EGT29_02750, EGT29_03385.
5. Maleamate => Maleic acid. Maleic acid + Ammonia <=> Maleamate + H2O (R03540, EC 3.5.1.107). Catalysed by maleamate amidohydrolase: EGT29_02490, EGT29_02710, EGT29_02740, EGT29_03620, EGT29_05230, EGT29_09770, EGT29_10640, EGT29_17500.
6. Maleic acid <=> Fumarate (R01087, EC 5.2.1.1). Catalysed by maleate isomerase: EGT29_01940, EGT29_02475, EGT29_09780, EGT29_10645, EGT29_14780, EGT29_17495, EGT29_18840, EGT29_25995.

Further reactions
- Succinate semialdehyde => Succinate. Succinate semialdehyde + NAD+ + H2O <=> Succinate + NADH + H+ (R00713, EC 1.2.1.16, 1.2.1.24). Catalysed by succinate-semialdehyde dehydrogenase / glutarate-semialdehyde dehydrogenase: EGT29_10185, EGT29_11440, EGT29_15575, EGT29_16310, EGT29_16780, EGT29_18115, EGT29_21885, EGT29_22420, EGT29_23785, EGT29_25070; succinate-semialdehyde dehydrogenase: EGT29_26745.
- Succinate semialdehyde => Succinate. Succinate semialdehyde + NADP+ + H2O <=> Succinate + NADPH + H+ (R00714, EC 1.2.1.16, 1.2.1.79). Catalysed by succinate-semialdehyde dehydrogenase / glutarate-semialdehyde dehydrogenase: EGT29_10185, EGT29_11440, EGT29_15575, EGT29_16310, EGT29_16780, EGT29_18115, EGT29_21885, EGT29_22420, EGT29_23785, EGT29_25070; succinate-semialdehyde dehydrogenase: EGT29_26745.
- 6-Oxo-1,4,5,6-tetrahydronicotinate => 2-Formylglutarate. 6-Oxo-1,4,5,6-tetrahydronicotinate + 2 H2O <=> 2-Formylglutarate + Ammonia (R07984, EC 3.5.2.18). Catalysed by enamidase: EGT29_06335.
- Nicotinate D-ribonucleotide <=> Nicotinate. Nicotinate D-ribonucleotide + Diphosphate + ADP + Orthophosphate <=> Nicotinate + 5-Phospho-alpha-D-ribose 1-diphosphate + ATP + H2O + H+ (R01724, EC 6.3.4.21). Catalysed by nicotinate phosphoribosyltransferase: pncB (EGT29_17350).
- Nicotinate D-ribonucleotide => Nicotinate D-ribonucleoside. Nicotinate D-ribonucleotide + H2O <=> Nicotinate D-ribonucleoside + Orthophosphate (R03346, EC 3.1.3.5). Catalysed by 5'/3'-nucleotidase: surE (EGT29_13360); 5'-nucleotidase / UDP-sugar diphosphatase: EGT29_04255.
- Deamino-NAD+ => Nicotinate D-ribonucleotide. Deamino-NAD+ + H2O <=> AMP + Nicotinate D-ribonucleotide (R03004, EC 3.6.1.22). Catalysed by NAD+ diphosphatase: EGT29_28005.
- NAD+ => Nicotinamide D-ribonucleotide. NAD+ + H2O <=> AMP + Nicotinamide D-ribonucleotide (R00103, EC 3.6.1.22). Catalysed by NAD+ diphosphatase: EGT29_28005.
- Nicotinamide D-ribonucleotide <=> NAD+. ATP + Nicotinamide D-ribonucleotide <=> Diphosphate + NAD+ (R00137, EC 2.7.7.18). Catalysed by nicotinate-nucleotide adenylyltransferase: nadD.
- NAD+ => NADP+. ATP + NAD+ <=> ADP + NADP+ (R00104, EC 2.7.1.23). Catalysed by NAD+ kinase: EGT29_17650.
- NAD+ <=> NADP+. NADPH + NAD+ + H+ <=> NADP+ + NADH + H+ (R13176, EC 7.1.1.1). Catalysed by proton-translocating NAD(P)+ transhydrogenase subunit alpha: EGT29_06525, EGT29_06530; proton-translocating NAD(P)+ transhydrogenase subunit beta: EGT29_06520.
- Nicotinamide D-ribonucleotide => Nicotinate D-ribonucleotide. Nicotinamide D-ribonucleotide + H2O <=> Nicotinate D-ribonucleotide + Ammonia (R02322, EC 3.5.1.42). Catalysed by nicotinamide-nucleotide amidase: EGT29_18655, EGT29_22365.
- Nicotinamide D-ribonucleotide => Nicotinamide-beta-riboside. Nicotinamide D-ribonucleotide + H2O <=> Nicotinamide-beta-riboside + Orthophosphate (R02323, EC 3.1.3.5). Catalysed by 5'/3'-nucleotidase: surE; 5'-nucleotidase / UDP-sugar diphosphatase: EGT29_04255.

Modules complete in this genome
- NAD biosynthesis, aspartate => quinolinate => NAD (M00115)
